A KEGG organism pathway
Organism: Celeribacter ethanolicus (Prokaryotes > Bacteria > Alphaproteobacteria > Celeribacter)
Genes are placed on KEGG's reference pathway by orthology. The organism may not use every step.

Genes
  petA (CEW89_12400): ubiquinol-cytochrome c reductase iron-sulfur subunit [K00411; EC 7.1.1.8]
  rocF (CEW89_03535): arginase [K01476; EC 3.5.3.1]
  CEW89_08245: ornithine decarboxylase [K01581; EC 4.1.1.17]

This pathway is Efferocytosis - Celeribacter ethanolicus.
KEGG pathway ceh04148
Class: Cellular Processes > Transport and catabolism
